UDP-N-acetyl-alpha-D-glucosamine biosynthesis in Talaromyces marneffei ATCC 18224

Class: Nucleotide-sugar biosynthesis. Proteins placed by automatic annotation (unreviewed entries).

Sub-pathway: N-acetyl-alpha-D-glucosamine 1-phosphate from alpha-D-glucosamine 6-phosphate (route I)
Step 1 of 2: glucosamine-phosphate N-acetyltransferase (EC 2.3.1.4). Genes: PMAA_018410 (B6Q2H5), PMAA_060000 (B6QM94)
  D-glucosamine 6-phosphate + acetyl-CoA = N-acetyl-D-glucosamine 6-phosphate + CoA + H(+) [RHEA:10292]
Step 2 of 2: phosphoacetylglucosamine mutase (EC 5.4.2.3). Genes: PMAA_019960 (B6Q3J4)
  N-acetyl-alpha-D-glucosamine 1-phosphate = N-acetyl-D-glucosamine 6-phosphate [RHEA:23804]

Sub-pathway: alpha-D-glucosamine 6-phosphate from D-fructose 6-phosphate
Step 1 of 1: glutamine--fructose-6-phosphate transaminase (isomerizing) (EC 2.6.1.16). Genes: PMAA_046380 (B6QRG2)
  D-fructose 6-phosphate + L-glutamine = D-glucosamine 6-phosphate + L-glutamate [RHEA:13237]

Not placed at a step:
Other members. Genes: PMAA_032730 (B6Q5L1), PMAA_075720 (B6QBR3)
